Organism: Rattus norvegicus (translated from human by orthology)

Regulation collected from pathway and interaction resources:
Signalling regulators without a cited paper, each acts on [this gene product]: Chek1 [HPRD, PhosphoSite, iPTMnet]
Signalling regulators without a cited paper, each activates [this gene product]: Eif5b, Eif6 [Wang]
Myc (Myc proto-oncogene protein) induces transcription of [this gene product] [DoRothEA-A, HTRI, HTRIdb, RegNetwork, TFactS, TRED, DoRothEA confidence A; PMID 11085504, 12695333]
Binding partners, no direction known: A0A0U1RVI9 [HINT, Wang; PMID 33961781, 35271311]; A0A8I5Y921 [HINT, Wang; PMID 23636399, 35271311]; A0A8I6G4V0 [HINT, Wang; PMID 26496610, 35271311]; A6HVR8 [HINT, Wang; PMID 25901680, 27665925, 29143818, 31080011, 31160784, 32268098, 32601485, 32669547, 32680882, 32687489, 33009412, 33479117, 35271311, 35674491, 36259929, 36909531, 37020024, 37410842, 37491604, 37992713, 38227611, 38383785, 38383789]; Atp1b3 [HINT, Wang; PMID 33961781, 35271311]; D3ZK34 [HINT, Wang; PMID 33961781, 35271311]; D3ZT78 [HINT, Wang; PMID 33961781, 35271311]; D3ZX87 [HINT, Wang; PMID 33961781, 35271311]; LOC100365839 [HINT, Wang; PMID 33961781, 35271311]; Rpl10 [HINT, Wang; PMID 26496610, 35271311]; Rpl23a [HINT, Wang; PMID 23636399, 35271311]; Rpl23al1 [HINT, Wang; PMID 23636399, 35271311]; Rpl31l1 [HINT, Wang; PMID 33961781, 35271311]; Rpl31l15 [HINT, Wang; PMID 33961781, 35271311]; Rpl31l2 [HINT, Wang; PMID 33961781, 35271311]; Rpl34 [HINT, Wang; PMID 25901680, 27665925, 29143818, 31080011, 31160784, 32268098, 32601485, 32669547, 32680882, 32687489, 33009412, 33479117, 35271311, 35674491, 36259929, 36909531, 37020024, 37410842, 37491604, 37992713, 38227611, 38383785, 38383789]; Rplp0 [HINT, Wang; PMID 33961781, 35271311]; Rps11 [HINT, Wang; PMID 23636399, 25901680, 25957688, 27665925, 29143818, 31080011, 31160784, 32268098, 32680882, 32687489, 33009412, 35271311, 36259929, 37020024, 37992713, 38227611]; Rps13 [HINT, Wang; PMID 31160784, 32268098, 33961781]; Rps13 [HINT, Wang; PMID 31160784, 32268098, 33961781]; Rps14 [HINT, Wang; PMID 33961781, 35271311]; Rps16 [HINT, Wang; PMID 33961781, 35271311]; Rps19 [HINT, Wang; PMID 33961781, 35271311]; Rps19l3 [HINT, Wang; PMID 33961781, 35271311]; Rps2 [HINT, Wang; PMID 33961781, 35271311]; Rps24 [HINT, Wang; PMID 33961781, 35271311]; Rps24l7 [HINT, Wang; PMID 33961781, 35271311]; Rps28 [HINT, Wang; PMID 33961781, 35271311]; Rps28-ps3 [HINT, Wang; PMID 33961781, 35271311]; Rps28-ps5 [HINT, Wang; PMID 33961781, 35271311]
Binding partners, no direction known: Rps3a [HINT, Wang; PMID 33961781, 35271311]; Rps5 [HINT, Wang; PMID 33961781, 35271311]; Rps6 [HINT, Wang; PMID 33961781, 35271311]; Rps7 [HINT, Wang; PMID 23636399, 25901680, 27665925, 29143818, 31080011, 31160784, 32268098, 32680882, 33009412, 35271311, 36259929, 37020024, 37992713, 38227611]; Rps7-ps23 [HINT, Wang; PMID 23636399, 25901680, 27665925, 29143818, 31080011, 31160784, 32268098, 32680882, 33009412, 35271311, 36259929, 37020024, 37992713, 38227611]; Rps8 [HINT, Wang; PMID 33961781, 35271311]; Rps8-ps17 [HINT, Wang; PMID 33961781, 35271311]

Target: Rpl19
Identifier: A0A8I6G776